A KEGG organism pathway
Organism: Rathayibacter sp. VKM Ac-2759 (Prokaryotes > Bacteria > Actinomycetota > Rathayibacter)
Genes are placed on KEGG's reference pathway by orthology. The organism may not use every step.
Only part of this genome's gene assignments is listed here.

Reactions
* Succinate + Quinone => Fumarate + Hydroquinone. Quinone + Succinate <=> Hydroquinone + Fumarate (R02164, EC 1.3.5.1). Catalysed by succinate dehydrogenase iron-sulfur subunit: sdhB (GSU68_12415); succinate dehydrogenase cytochrome b subunit: sdhC (GSU68_12400).

Other genes on the map
* cydB (GSU68_09025): cytochrome bd ubiquinol oxidase subunit II [K00426; EC 7.1.1.7]
* cydB (GSU68_10715): cytochrome bd ubiquinol oxidase subunit II [K00426; EC 7.1.1.7]
* atpB (GSU68_11235): F-type H+-transporting ATPase subunit a [K02108]
* atpD (GSU68_11205): F-type H+/Na+-transporting ATPase subunit beta [K02112; EC 7.1.2.2, 7.2.2.1]
* GSU68_11200: F0F1 ATP synthase subunit epsilon [K02114]
* ctaD (GSU68_07880): cytochrome c oxidase subunit I [K02274; EC 7.1.1.9]
* coxB (GSU68_07875): cytochrome c oxidase subunit II [K02275; EC 7.1.1.9]
* ppk2 (GSU68_11635): polyphosphate kinase [K22468; EC 2.7.4.34]
* ppk2 (GSU68_15985): polyphosphate kinase [K22468; EC 2.7.4.34]

This pathway is Oxidative phosphorylation - Rathayibacter sp. VKM Ac-2759.
KEGG pathway rath00190
Class: Metabolism > Energy metabolism

Modules complete in this genome
* Succinate dehydrogenase, prokaryotes (M00149)
* Cytochrome c oxidase, prokaryotes (M00155)
* F-type ATPase, prokaryotes and chloroplasts (M00157)
